Pathway: Efferocytosis - Zootermopsis nevadensis (dampwood termite)
KEGG pathway zne04148
Organism: Zootermopsis nevadensis (dampwood termite) (Eukaryotes > Animals > Insects > other Insecta)
Genes are placed on KEGG's reference pathway by orthology. The organism may not use every step.
Class: Cellular Processes > Transport and catabolism

## Interactions and regulation (reference wiring, genes placed by orthology)
110828963 [ANO4]/110840208 [ANO7] changes state to Phosphatidylserine.
110827380 [XKR4_6_7]/110830840 [XKR4_6_7]/110830859 [XKR4_6_7] changes state to Phosphatidylserine.
ATP8A/110837553 [ATP11] binds CDC50.
ATP8A/110837553 [ATP11] changes state to Phosphatidylserine.
Calr/110828421 [CALR] binds LRP1.
LRP1 binds 110836557 [GULP1].
110836557 [GULP1] activates Mtl/110831974 [RAC1]/110829954 [RAC1].
Prostaglandin E2 activates 110826746 [PTGER4].
110826746 [PTGER4] indirectly activates CrebB.
drpr binds 110836557 [GULP1].
hop phosphorylates rl.
Dsor1 phosphorylates rl.
rl indirectly induces expression of SERCA.
SERCA indirectly inhibits CaMKII.
CaMKII phosphorylates 110841257 [P38].
110841257 [P38] phosphorylates MAPk-Ak2.
Crk activates mbc by binding.
mbc activates Mtl/110831974 [RAC1]/110829954 [RAC1].
Ced-12/110838695 [ELMO1] binds mbc.
Rab5 binds Vps8 group (Vps8, Vps11, Vps16A, dor, car, 110830237 [VPS3]).
Mkp3 inhibits rl.
NAD+ activates Sirt1.
Sirt1 activates exd.
Vps11 group (Vps11, Vps16A, dor, car, Vps39, lt) binds Rab7.

## Genes
110837734: caspase-1-like isoform X1 [K04397; EC 3.4.22.60]
110836372: caspase-1-like isoform X1 [K04397; EC 3.4.22.60]
110837449: caspase-1-like [K04397; EC 3.4.22.60]
110841540: caspase-1-like [K04397; EC 3.4.22.60]
110833981: sphingosine kinase 2-like [K04718; EC 2.7.1.91]
Tace (110836194): ADAM 17-like protease isoform X1 [K06059; EC 3.4.24.86]
kuz (110830086): LOW QUALITY PROTEIN: disintegrin and metalloproteinase domain-containing protein 10 [K06704; EC 3.4.24.81]
Kul (110832133): uncharacterized protein LOC110832133 [K06704; EC 3.4.24.81]
110835163: endothelial PAS domain-containing protein 1-like isoform X1 [K08268]
tgo (110835087): LOW QUALITY PROTEIN: aryl hydrocarbon receptor nuclear translocator homolog [K09097]
hop (110840562): tyrosine-protein kinase hopscotch [K04447; EC 2.7.10.2]
rl (110827503): mitogen-activated protein kinase 1 [K04371; EC 2.7.11.24]
Dsor1 (110829818): dual specificity mitogen-activated protein kinase kinase dSOR1 isoform X1 [K04368; EC 2.7.12.2]
110826746: prostaglandin E2 receptor EP4 subtype [K04261]
CrebB (110840023): cyclic AMP-responsive element-binding protein 1 isoform X1 [K05870]
SERCA (110828037): calcium-transporting ATPase sarcoplasmic/endoplasmic reticulum type isoform X1 [K05853; EC 7.2.2.10]
CaMKII (110832661): calcium/calmodulin-dependent protein kinase type II alpha chain isoform X1 [K04515; EC 2.7.11.17]
110841257: mitogen-activated protein kinase 14B-like isoform X1 [K04441; EC 2.7.11.24]
MAPk-Ak2 (110834585): MAP kinase-activated protein kinase 2 [K04443; EC 2.7.11.1]
Mkp3 (110829252): dual specificity protein phosphatase Mpk3 isoform X1 [K04459; EC 3.1.3.16, 3.1.3.48]
110828963: uncharacterized protein LOC110828963 [K19499]
110840208: anoctamin-7-like [K19501]
110827380: uncharacterized protein LOC110827380 isoform X1 [K26811]
110830840: XK-related protein 4-like [K26811]
110830859: XK-related protein 6-like [K26811]
ATP8A (110828371): phospholipid-transporting ATPase IA isoform X1 [K14802; EC 7.6.2.1]
110837553: probable phospholipid-transporting ATPase IF isoform X1 [K26934; EC 7.6.2.1]
CDC50 (110833509): cell cycle control protein 50A [K26935]
Fak (110833268): focal adhesion kinase 1 isoform X1 [K05725; EC 2.7.10.2]
Crk (110834965): adapter molecule Crk [K04438]
110838695: engulfment and cell motility protein 1-like [K12366]
Ced-12 (110834353): engulfment and cell motility protein 1 [K12366]
mbc (110826636): dedicator of cytokinesis protein 1 isoform X1 [K13708]
110831974: ras-like GTP-binding protein RhoL isoform X1 [K04392]
110829954: ras-related protein Rac1 [K04392]
Mtl (110834005): ras-related C3 botulinum toxin substrate 1 isoform X1 [K04392]
Calr (110828419): calreticulin-like [K08057]
110828421: calreticulin [K08057]
LRP1 (110828341): low-density lipoprotein receptor-related protein 1 [K04550]
drpr (110834232): protein draper isoform X1 [K24068]
110836557: PTB domain-containing engulfment adapter protein 1 isoform X1 [K23285]
Rab5 (110841319): ras-related protein Rab-5B isoform X1 [K07888, K07889]
110830237: transforming growth factor-beta receptor-associated protein 1-like [K20177]
Vps8 (110829110): LOW QUALITY PROTEIN: vacuolar protein sorting-associated protein 8 homolog [K20178]
Vps11 (110828184): LOW QUALITY PROTEIN: vacuolar protein sorting-associated protein 11 homolog [K20179]
Vps16A (110829918): vacuolar protein sorting-associated protein 16 homolog [K20180]
dor (110829985): vacuolar protein sorting-associated protein 18 homolog [K20181]
car (110839433): vacuolar protein sorting-associated protein 33A [K20182]
Rab14 (110833903): ras-related protein Rab-14 [K07881]
Vps39 (110832836): vam6/Vps39-like protein isoform X1 [K20183]
lt (110837407): vacuolar protein sorting-associated protein 41 homolog [K20184]
Rab7 (110841201): ras-related protein rab7 [K07897; EC 3.6.5.2]
arg (110828081): arginase, hepatic [K01476; EC 3.5.3.1]
110832348: ornithine decarboxylase-like [K01581; EC 4.1.1.17]
whd (110828915): carnitine O-palmitoyltransferase 1, liver isoform isoform X1 [K08765; EC 2.3.1.21]
RFeSP (110839827): cytochrome b-c1 complex subunit Rieske, mitochondrial [K00411; EC 7.1.1.8]
Sirt1 (110838057): NAD-dependent protein deacetylase sirtuin-1 isoform X1 [K11411; EC 2.3.1.286]
exd (110838444): homeobox protein extradenticle-like [K09355]
110837574: uncharacterized protein LOC110837574 [K01052; EC 3.1.1.13]
110838375: lipase 1-like isoform X1 [K01052; EC 3.1.1.13]
110828118: lipase 3-like [K01052; EC 3.1.1.13]
110832612: uncharacterized protein LOC110832612 [K01052; EC 3.1.1.13]
110833633: lipase 3-like [K01052; EC 3.1.1.13]
110830571: lipase 3-like isoform X1 [K01052; EC 3.1.1.13]
110833634: lipase 3-like [K01052; EC 3.1.1.13]
110828871: group XV phospholipase A2-like isoform X1 [K06129; EC 3.1.1.5]
Glut1 (110837913): glucose transporter type 1 isoform X1 [K07299]
110827291: solute carrier family 2, facilitated glucose transporter member 1-like isoform X1 [K07299]
110838312: tyrosine-protein phosphatase non-receptor type 11-like [K07293; EC 3.1.3.48]
